5-aminoimidazole ribonucleotide biosynthesis II in Fistulifera solaris
Subsystem of 16bestgem Fistulifera solaris, a genome-scale metabolic model of Fistulifera solaris. It holds 4 reactions and 13 genes.

1. phosphoribosylamine--glycine ligase / phosphoribosylglycinamide formyltransferase / phosphoribosylformylglycinamidine cyclo-ligase (GLYRIBONUCSYN-RXN)
   5-phospho-β-D-ribosylamine + ATP + glycine → H+ + ADP + phosphate + N1-(5-phospho-β-D-ribosyl)glycinamide  (cytosol)
   Genes: (FisN_18Lh169 and FisN_18Hh169) or (FisN_28Hh022 and FisN_28Lh022)

2. phosphoribosylamine--glycine ligase / phosphoribosylglycinamide formyltransferase / phosphoribosylformylglycinamidine cyclo-ligase (AIRS-RXN)
   ATP + 2-(formamido)-N1-(5-phospho-β-D-ribosyl)acetamidine → H+ + ADP + phosphate + 5-amino-1-(5-phospho-β-D-ribosyl)imidazole  (cytosol)
   Genes: (FisN_28Hh022 and FisN_28Lh022) or (FisN_18Lh169 and FisN_18Hh169)

3. phosphoribosylformylglycinamidine synthase (FGAMSYN-RXN)
   N2-formyl-N1-(5-phospho-β-D-ribosyl)glycinamide + ATP + L-glutamine + H2O → H+ + L-glutamate + ADP + phosphate + 2-(formamido)-N1-(5-phospho-β-D-ribosyl)acetamidine  (cytosol)
   Genes: (FisN_25Lh084 and FisN_25Hh084) or (FisN_32Hu037)

4. amidophosphoribosyltransferase (PRPPAMIDOTRANS-RXN)
   5-phospho-β-D-ribosylamine + diphosphate + L-glutamate ⇌ 5-phospho-α-D-ribose 1-diphosphate + L-glutamine + H2O  (cytosol)
   Genes: (FisN_34Lh001 and FisN_34Hh001) or (FisN_1Lh433 and FisN_1Hh433) or (FisN_9Lh007 and FisN_9Hh007)